Pathway: Phosphonate and phosphinate metabolism - Virgibacillus salidurans
KEGG pathway vik00440
Organism: Virgibacillus salidurans (Prokaryotes > Bacteria > Bacilli > Virgibacillus)
Derived from the reference map by orthology, which does not show that the pathway is active here.
Class: Metabolism > Metabolism of other amino acids

[Reactions]
- Methylphosphonate => alpha-D-Ribose 1-methylphosphonate 5-triphosphate. ATP + Methylphosphonate <=> alpha-D-Ribose 1-methylphosphonate 5-triphosphate + Adenine (R10185, EC 2.7.8.37). Catalysed by alpha-D-ribose 1-methylphosphonate 5-triphosphate synthase subunit PhnL: phnL (KFZ58_16360); alpha-D-ribose 1-methylphosphonate 5-triphosphate synthase subunit PhnI: KFZ58_16380.
- alpha-D-Ribose 1-methylphosphonate 5-triphosphate => alpha-D-Ribose 1-methylphosphonate 5-phosphate. alpha-D-Ribose 1-methylphosphonate 5-triphosphate + H2O <=> alpha-D-Ribose 1-methylphosphonate 5-phosphate + Diphosphate (R10186, EC 3.6.1.63). Catalysed by alpha-D-ribose 1-methylphosphonate 5-triphosphate diphosphatase: phnM (KFZ58_16365).
- alpha-D-Ribose 1-methylphosphonate 5-phosphate => Methane + alpha-D-Ribose 1,2-cyclic phosphate 5-phosphate. alpha-D-Ribose 1-methylphosphonate 5-phosphate + S-Adenosyl-L-methionine + Reduced acceptor <=> alpha-D-Ribose 1,2-cyclic phosphate 5-phosphate + Methane + L-Methionine + 5'-Deoxyadenosine + Acceptor (R10204, EC 4.7.1.1). Catalysed by alpha-D-ribose 1-methylphosphonate 5-phosphate C-P lyase: KFZ58_16375.
- alpha-D-Ribose 1,2-cyclic phosphate 5-phosphate => D-Ribose 2,5-bisphosphate. alpha-D-Ribose 1,2-cyclic phosphate 5-phosphate + H2O <=> D-Ribose 2,5-bisphosphate (R10972, EC 3.1.4.57). Catalysed by phosphoribosyl 1,2-cyclic phosphate 1,2-diphosphodiesterase: KFZ58_16355.
- D-Ribose 2,5-bisphosphate => D-Ribose 5-phosphate. D-Ribose 2,5-bisphosphate + H2O <=> D-Ribose 5-phosphate + Orthophosphate (R10973, EC 3.1.4.57). Catalysed by phosphoribosyl 1,2-cyclic phosphate 1,2-diphosphodiesterase: KFZ58_16355.
